L-arginine biosynthesis I (via L-ornithine)

Organism: Cucumis sativus
Source: CucumberCyc enzyme list, placed on PMN pathways by enzyme name (computationally predicted pathway/genome database)

Reactions in order:
1. 2 ATP + L-glutamine + hydrogen carbonate + H2O => L-glutamate + carbamoyl phosphate + 2 ADP + phosphate + 2 H+ (EC 6.3.5.5; CARBPSYN-RXN)
   enzyme: carbamoyl phosphate synthetase, encoded by Cucsa.334290, Cucsa.076280
[L-ornithine biosynthesis I]
2. acetyl-CoA + L-glutamate => N-acetyl-L-glutamate + coenzyme A + H+ (EC 2.3.1.1; N-ACETYLTRANSFER-RXN)
   enzyme: N-acetylglutamate synthase, encoded by Cucsa.151730, Cucsa.175290, Cucsa.103260
3. N-acetyl-L-glutamate + ATP => N-acetylglutamyl-phosphate + ADP (EC 2.7.2.8; ACETYLGLUTKIN-RXN)
   enzyme: acetylglutamate kinase, encoded by Cucsa.161930
4. H+ + N-acetylglutamyl-phosphate + NADPH => N-acetyl-L-glutamate 5-semialdehyde + NADP+ + phosphate (EC 1.2.1.38; N-ACETYLGLUTPREDUCT-RXN)
   enzyme: N-acetylglutamylphosphate reductase, encoded by Cucsa.110060
5. L-glutamate + N-acetyl-L-glutamate 5-semialdehyde <=> N-acetyl-L-ornithine + 2-oxoglutarate (EC 2.6.1.11; ACETYLORNTRANSAM-RXN)
   enzyme: N-acetylornithine aminotransferase, encoded by Cucsa.105780
6. N-acetyl-L-ornithine + H2O => L-ornithine + acetate (EC 3.5.1.16; ACETYLORNDEACET-RXN)
   enzyme: acetylornithine deacetylase, encoded by Cucsa.313250, Cucsa.313260, Cucsa.313270
7. L-ornithine + carbamoyl phosphate <=> H+ + L-citrulline + phosphate (EC 2.1.3.3; ORNCARBAMTRANSFER-RXN)
   enzyme: ornithine carbamoyltransferase, encoded by Cucsa.342550
   follows step 1
8. L-aspartate + L-citrulline + ATP => H+ + L-arginino-succinate + diphosphate + AMP (EC 6.3.4.5; ARGSUCCINSYN-RXN)
   enzyme: argininosuccinate synthase, encoded by Cucsa.157430, Cucsa.391990, Cucsa.392010
9. L-arginino-succinate => L-arginine + fumarate (EC 4.3.2.1; ARGSUCCINLYA-RXN)
   enzyme: argininosuccinate lyase, encoded by Cucsa.311910, Cucsa.160590

Genes (17): Cucsa.334290, Cucsa.076280, Cucsa.151730, Cucsa.175290, Cucsa.103260, Cucsa.161930, Cucsa.110060, Cucsa.105780, Cucsa.313250, Cucsa.313260, Cucsa.313270, Cucsa.342550, Cucsa.157430, Cucsa.391990, Cucsa.392010, Cucsa.311910, Cucsa.160590

Identifier: ARGSYN-PWY
Pathway class: L-arginine Biosynthesis
Sub-pathways: L-ornithine biosynthesis I
Linked pathways: L-glutamate -> L-glutamate Biosynthesis; L-aspartate -> L-aspartate biosynthesis
Evidence in the reference record: computational

Summary (from the reference record of this pathway):
In bacteria, fungi and plants, arginine is synthesized from ornithine. Ornithine can be formed either from the liner pathway (depicted here), or from the cyclic pathway (arginine biosynthesis II (acetyl cycle)). In the linear pathway, acetylornithine deacetylase (NAOD) is required for releasing ornithine from acetylornithine. NAOD activity has not been reported in plants. In the cyclic pathway, acetylornithine:N-acetylglutamate actyltransferase is required for releasing ornithine from acetylornithine. Arabidopsis homologs have been identified for catalyzing each of the steps in arginine biosynthesis. Yet, none has been demonstrated with enzyme activity experimentally.
